Protein biosynthesis > ribosome biogenesis > large ribosomal subunit (LSU) > LSU processome > pre-60S ribosomal subunit nuclear assembly > assembly factor (EBP2)
Triticum aestivum, MapMan bin assignment (PLAZA 5.0)

Identifier: 17.1.2.2.1.5
Parent bin: Protein biosynthesis > ribosome biogenesis > large ribosomal subunit (LSU) > LSU processome > pre-60S ribosomal subunit nuclear assembly

Genes assigned to this bin (4):
- LOC123088102 (probable rRNA-processing protein EBP2 homolog)
- LOC123093454 (probable rRNA-processing protein EBP2 homolog)
- LOC123166846 (probable rRNA-processing protein EBP2 homolog)
- TraesCS4D03G0716700
